Organism: Mus musculus
Source: Rat Genome Database Pathway Ontology annotations
Evidence codes: ISO sequence orthology

Genes annotated directly: ISO from SMPDB (28):
Gpx1, Ptgds, Alox12, Ptgis, Cyp2b10, Alox8, Ptgs2, Cyp2j9, Ephx2, Alox12b, Cyp2e1, Cyp4a31, Ggt1, Cyp4f16, Cyp2c29, Ltc4s, Cyp2u1, Tbxas1, Cbr1, Alox5, Cyp4f13, Ptgs1, Ptges, Lta4h, Cyp4f18,
Alox15, Prxl2b, Akr1c18

Pathway: magnesium salicylate pharmacodynamics pathway
Identifier: PW:0002530
Parent terms: is a magnesium salicylate drug pathway
